Target: Kitlg
Organism: Rattus norvegicus (translated from human by orthology)
Identifier: P21581
Protein name: Kit ligand

Regulation collected from pathway and interaction resources:
- B7SCI8 acts on Kitlg [BioGRID, CancerCellMap, CellCall, Cui2007, HINT, HPRD, Lit-BM-17, NetPath, PhosphoPoint, SPIKE, Wang; PMID 1375232, 7680037, 1379243, 17662946, 36943885]
- Signalling regulators without a cited paper, each activates Kitlg: A0A8I5ZY95, Pth [Wang]; A0A8I6AM23, Abl1, Erbb4, Il2ra, Jak2 [KEGG]; Egfr [CellCall, KEGG]
- Signalling regulators without a cited paper, each inhibits Kitlg: A0A8I6GI01, Prkca, Prkcb, Prkce, Prkcz, Ptpn6 [Wang]; Cish, Gpsm3, Igfbp3 [KEGG]
- Jun (Transcription factor Jun) induces transcription of Kitlg [CytReg, ExTRI; PMID 15464728, 17145782, 7521696]
- Rela induces transcription of Kitlg [CytReg, ExTRI; PMID 14563684, 19197368]
- A0A0G2JSI8 regulates transcription of Kitlg [HTRIdb; PMID 20610535]
- A6HC66 induces transcription of Kitlg [CytReg, DoRothEA-A, ExTRI, HTRI, HTRIdb, TFe, DoRothEA confidence A; PMID 18339685]
- A6K6Z2 represses transcription of Kitlg [TFactS; PMID 19896444]
- Foxo1 (Forkhead box protein O1) represses transcription of Kitlg [TFactS; PMID 19896444]
- Hmga1 (High mobility group protein HMG-I/HMG-Y) induces transcription of Kitlg [SIGNOR; PMID 15378028]
- Transcription factors without a cited paper, each regulates transcription of Kitlg: Gata3 [KEGG, PAZAR, DoRothEA confidence D]
- Binding partners, no direction known: Bcl2l1 [KEGG]; Bcl2l1 [KEGG]; Ccnd1 [KEGG]; Csf2 [Cui2007, HPRD, Wang; PMID 12421569]; Ephb2 [KEGG]; Flt3 [Cui2007, Wang]; Foxp3 [KEGG]; Gsk3b [KEGG]; Il2 [KEGG]; Il2ra [KEGG]; Il4 [KEGG]; Il4r [KEGG]; Kitlg [BioGRID, HINT, HPRD, Lit-BM-17, NetPath, SPIKE; PMID 10884405, 8626683, 10880433, 17662946, 36943885, 7680037]; Mapk1 [KEGG]; Mtor [KEGG]; Pgr [KEGG]; Pim2 [KEGG]